Pentose phosphate pathway in Saonia flava

Class: Carbohydrate degradation. Proteins placed by automatic annotation (unreviewed entries).

Sub-pathway: D-glyceraldehyde 3-phosphate and beta-D-fructose 6-phosphate from D-ribose 5-phosphate and D-xylulose 5-phosphate (non-oxidative stage)
Step 2 of 3: transaldolase (EC 2.2.1.2). Genes: tal (GGR42_000054, A0A846QSU3)
  D-sedoheptulose 7-phosphate + D-glyceraldehyde 3-phosphate = D-erythrose 4-phosphate + beta-D-fructose 6-phosphate [RHEA:17053]

Sub-pathway: D-ribulose 5-phosphate from D-glucose 6-phosphate (oxidative stage)
Step 1 of 3: glucose-6-phosphate dehydrogenase (NADP(+)) (EC 1.1.1.49); glucose-6-phosphate dehydrogenase [NAD(P)(+)] (EC 1.1.1.363). Genes: zwf (GGR42_002508, A0A846QXU9)
  D-glucose 6-phosphate + NADP(+) = 6-phospho-D-glucono-1,5-lactone + NADPH + H(+) [RHEA:15841]
Step 2 of 3: 6-phosphogluconolactonase (EC 3.1.1.31). Genes: pgl (GGR42_002507, A0A846QSR8)
  6-phospho-D-glucono-1,5-lactone + H2O = 6-phospho-D-gluconate + H(+) [RHEA:12556]
Step 3 of 3: phosphogluconate dehydrogenase (NADP(+)-dependent, decarboxylating) (EC 1.1.1.44). Genes: GGR42_002509 (A0A846QVJ6)
  6-phospho-D-gluconate + NADP(+) = D-ribulose 5-phosphate + CO2 + NADPH [RHEA:10116]
